Pathway: Biosynthesis of unsaturated fatty acids - Kluyvera sp. CRP
KEGG pathway klu01040
Organism: Kluyvera sp. CRP (Prokaryotes > Bacteria > Enterobacteria > Kluyvera)
Genes are placed on KEGG's reference pathway by orthology. The organism may not use every step.
Class: Metabolism > Lipid metabolism

## Reactions
* Palmitoyl-CoA => Hexadecanoic acid. Palmitoyl-CoA + H2O <=> CoA + Hexadecanoic acid (R01274, EC 3.1.2.2, 3.1.2.20, 3.1.2.-). Catalysed by acyl-CoA thioesterase I: tesA (K7B04_11630); acyl-CoA thioesterase II: tesB (K7B04_11325); acyl-CoA thioesterase: yciA (K7B04_15665).

## Compounds on the reference map, across all species
Palmitoyl-CoA; Arachidonate; Hexadecanoic acid; Stearoyl-CoA; Oleoyl-CoA; (9Z)-Octadecenoic acid; Oleoyl-[acyl-carrier protein]; Octadecanoic acid; Linoleate; Eicosanoyl-CoA; Linoleoyl-CoA; Arachidonyl-CoA; gamma-Linolenoyl-CoA; Dihomo-gamma-linolenate; 8,11,14-Eicosatrienoyl-CoA; Octadecanoyl-[acyl-carrier protein]; Hexadecanoyl-[acp]; Icosanoic acid; (6Z,9Z,12Z)-Octadecatrienoic acid; (9Z,12Z,15Z)-Octadecatrienoic acid; (5Z,8Z,11Z,14Z,17Z)-Icosapentaenoic acid; (4Z,7Z,10Z,13Z,16Z,19Z)-Docosahexaenoic acid; Docosanoic acid; Erucic acid; Tetracosanoic acid; (15Z)-Tetracosenoic acid; Linoleoyl-[acyl-carrier protein]; alpha-Linolenoyl-ACP; (9Z,12Z,15Z)-Octadecatrienoyl-CoA; (6Z,9Z,12Z,15Z)-Octadecatetraenoyl-CoA; (8Z,11Z,14Z,17Z)-Icosatetraenoyl-CoA; (5Z,8Z,11Z,14Z,17Z)-Icosapentaenoyl-CoA; (7Z,10Z,13Z,16Z,19Z)-Docosapentaenoyl-CoA; (9Z,12Z,15Z,18Z,21Z)-Tetracosapentaenoyl-CoA; (6Z,9Z,12Z,15Z,18Z,21Z)-Tetracosahexaenoyl-CoA; (4Z,7Z,10Z,13Z,16Z,19Z)-Docosahexaenoyl-CoA; (7Z,10Z,13Z,16Z)-Docosatetraenoyl-CoA; (9Z,12Z,15Z,18Z)-Tetracosatetraenoyl-CoA; (6Z,9Z,12Z,15Z,18Z)-Tetracosapentaenoyl-CoA; (4Z,7Z,10Z,13Z,16Z)-Docosapentaenoyl-CoA; (11Z,14Z,17Z)-Icosatrienoyl-CoA; (11Z,14Z)-Icosadienoyl-CoA; (7Z,10Z,13Z,16Z,19Z)-Docosapentaenoic acid; Icosatrienoic acid; Icosadienoic acid; Icosenoic acid; Adrenic acid; Docosanoyl-CoA; Tetracosanoyl-CoA; Icosenoyl-CoA; Docosenoyl-CoA; Tetracosenoyl-CoA; (13Z,16Z)-Docosadienoic acid; (13Z,16Z)-Docosadienoyl-CoA; Ximenoyl-CoA; Palmitoleoyl-CoA; Cerotoyl-CoA; Montanoyl-CoA; (6Z,9Z)-Octadecadienoyl-CoA; (8Z,11Z)-Icosadienoyl-CoA; (5Z,8Z,11Z)-Icosatrienoyl-CoA; (7Z,10Z,13Z)-Docosatrienoyl-CoA; Sapienoyl-CoA; cis-Vaccenoyl-CoA; Paullinoyl-CoA; (11Z,14Z,17Z,20Z,23Z)-Hexacosapentaenoyl-CoA; (13Z,16Z,19Z,22Z,25Z)-Octacosapentaenoyl-CoA; (8Z,11Z,14Z,17Z,20Z,23Z)-Hexacosahexaenoyl-CoA; (10Z,13Z,16Z,19Z,22Z,25Z)-Octacosahexaenoyl-CoA; (11Z,14Z,17Z,20Z)-Hexacosatetraenoyl-CoA; (13Z,16Z,19Z,22Z)-Octacosatetraenoyl-CoA; (8Z,11Z,14Z,17Z,20Z)-Hexacosapentaenoyl-CoA; (10Z,13Z,16Z,19Z,22Z)-Octacosapentaenoyl-CoA; (6Z,9Z)-Hexadecadienoyl-CoA
